MapMan bin: Cellular respiration > oxidative phosphorylation > cytochrome c reductase complex > Rieske iron-sulphur component UCR1
Species: Carica papaya
Database: MapMan bin assignment (PLAZA 5.0)
Identifier: 2.4.3.4
Parent bin: Cellular respiration > oxidative phosphorylation > cytochrome c reductase complex

Genes assigned to this bin (2):
- Cpa.g.sc38.72
- Cpa.g.sc70.61
